# Biosynthesis of unsaturated fatty acids - Algibacter luteus
KEGG pathway alut01040
Organism: Algibacter luteus (Prokaryotes > Bacteria > Bacteroidota > Algibacter)
The steps and any description are KEGG's general ones. This genome's genes are matched to them by orthology.
Only part of this genome's gene assignments is listed here.
Class: Metabolism > Lipid metabolism

## Reactions
Palmitoyl-CoA => Hexadecanoic acid. Palmitoyl-CoA + H2O <=> CoA + Hexadecanoic acid (R01274, EC 3.1.2.20). Catalysed by acyl-CoA thioesterase II: O5O44_03615.
Octadecanoyl-[acyl-carrier protein] => Oleoyl-[acyl-carrier protein]. Octadecanoyl-[acyl-carrier protein] + 2 Reduced ferredoxin + Oxygen + 2 H+ <=> Oleoyl-[acyl-carrier protein] + 2 Oxidized ferredoxin + 2 H2O (R03370, EC 1.14.19.2). Catalysed by acyl-[acyl-carrier protein] desaturase: O5O44_02105.
